A KEGG organism pathway
Organism: Roseomonas mucosa (Prokaryotes > Bacteria > Alphaproteobacteria > Roseomonas)
Genes are placed on KEGG's reference pathway by orthology. The organism may not use every step.
Only part of this genome's gene assignments is listed here.

## Reactions
- UDP-N-acetyl-alpha-D-glucosamine => UDP-N-acetyl-3-(1-carboxyvinyl)-D-glucosamine. Phosphoenolpyruvate + UDP-N-acetyl-alpha-D-glucosamine <=> UDP-N-acetyl-3-(1-carboxyvinyl)-D-glucosamine + Orthophosphate (R00660, EC 2.5.1.7). Catalysed by UDP-N-acetylglucosamine 1-carboxyvinyltransferase: murA (FOB66_14100).
- UDP-N-acetyl-3-(1-carboxyvinyl)-D-glucosamine => UDP-N-acetylmuramate. UDP-N-acetylmuramate + NAD+ <=> UDP-N-acetyl-3-(1-carboxyvinyl)-D-glucosamine + NADH + H+ (R03191, EC 1.3.1.98). Catalysed by UDP-N-acetylmuramate dehydrogenase: murB (FOB66_14980).
- UDP-N-acetylmuramate => UDP-N-acetylmuramoyl-L-alanine. ATP + UDP-N-acetylmuramate + L-Alanine <=> ADP + Orthophosphate + UDP-N-acetylmuramoyl-L-alanine (R03193, EC 6.3.2.8). Catalysed by UDP-N-acetylmuramate--alanine ligase: FOB66_14975.
- UDP-N-acetylmuramoyl-L-alanine => UDP-N-acetylmuramoyl-L-alanyl-D-glutamate. ATP + UDP-N-acetylmuramoyl-L-alanine + D-Glutamate <=> ADP + Orthophosphate + UDP-N-acetylmuramoyl-L-alanyl-D-glutamate (R02783, EC 6.3.2.9). Catalysed by UDP-N-acetylmuramoylalanine--D-glutamate ligase: FOB66_14960.
- UDP-N-acetylmuramoyl-L-alanyl-gamma-D-glutamyl-L-lysine + D-Alanyl-D-alanine => UDPMurNAc(oyl-L-Ala-D-gamma-Glu-L-Lys-D-Ala-D-Ala). ATP + UDP-N-acetylmuramoyl-L-alanyl-gamma-D-glutamyl-L-lysine + D-Alanyl-D-alanine <=> ADP + Orthophosphate + UDPMurNAc(oyl-L-Ala-D-gamma-Glu-L-Lys-D-Ala-D-Ala) (R04573, EC 6.3.2.10). Catalysed by UDP-N-acetylmuramoyl-tripeptide--D-alanyl-D-alanine ligase: murF (FOB66_14950).
- UDPMurNAc(oyl-L-Ala-D-gamma-Glu-L-Lys-D-Ala-D-Ala) + di-trans,poly-cis-Undecaprenyl phosphate => MurAc(oyl-L-Ala-D-gamma-Glu-L-Lys-D-Ala-D-Ala)-diphospho-undecaprenol. UDPMurNAc(oyl-L-Ala-D-gamma-Glu-L-Lys-D-Ala-D-Ala) + di-trans,poly-cis-Undecaprenyl phosphate <=> UMP + MurAc(oyl-L-Ala-D-gamma-Glu-L-Lys-D-Ala-D-Ala)-diphospho-undecaprenol (R05629, EC 2.7.8.13). Catalysed by phospho-N-acetylmuramoyl-pentapeptide-transferase: FOB66_14955.
- MurAc(oyl-L-Ala-D-gamma-Glu-L-Lys-D-Ala-D-Ala)-diphospho-undecaprenol => Undecaprenyl-diphospho-N-acetylmuramoyl-(N-acetylglucosamine)-L-alanyl-gamma-D-glutamyl-L-lysyl-D-alanyl-D-alanine. MurAc(oyl-L-Ala-D-gamma-Glu-L-Lys-D-Ala-D-Ala)-diphospho-undecaprenol + UDP-N-acetyl-alpha-D-glucosamine <=> Undecaprenyl-diphospho-N-acetylmuramoyl-(N-acetylglucosamine)-L-alanyl-gamma-D-glutamyl-L-lysyl-D-alanyl-D-alanine + UDP (R05662, EC 2.4.1.227). Catalysed by UDP-N-acetylglucosamine--N-acetylmuramyl-(pentapeptide) pyrophosphoryl-undecaprenol N-acetylglucosamine transferase: FOB66_05525.
- UDP-N-acetylmuramoyl-L-alanyl-D-glutamate => UDP-N-acetylmuramoyl-L-alanyl-gamma-D-glutamyl-meso-2,6-diaminopimelate. ATP + UDP-N-acetylmuramoyl-L-alanyl-D-glutamate + meso-2,6-Diaminoheptanedioate <=> ADP + Orthophosphate + UDP-N-acetylmuramoyl-L-alanyl-gamma-D-glutamyl-meso-2,6-diaminopimelate (R02788, EC 6.3.2.13). Catalysed by UDP-N-acetylmuramoyl-L-alanyl-D-glutamate--2,6-diaminopimelate ligase: FOB66_14945.
- UDP-N-acetylmuramoyl-L-alanyl-gamma-D-glutamyl-meso-2,6-diaminopimelate + D-Alanyl-D-alanine => UDP-N-acetylmuramoyl-L-alanyl-D-glutamyl-6-carboxy-L-lysyl-D-alanyl-D-alanine. ATP + UDP-N-acetylmuramoyl-L-alanyl-gamma-D-glutamyl-meso-2,6-diaminopimelate + D-Alanyl-D-alanine <=> ADP + Orthophosphate + UDP-N-acetylmuramoyl-L-alanyl-D-glutamyl-6-carboxy-L-lysyl-D-alanyl-D-alanine (R04617, EC 6.3.2.10). Catalysed by UDP-N-acetylmuramoyl-tripeptide--D-alanyl-D-alanine ligase: murF.
- UDP-N-acetylmuramoyl-L-alanyl-D-glutamyl-6-carboxy-L-lysyl-D-alanyl-D-alanine + di-trans,poly-cis-Undecaprenyl phosphate => Undecaprenyl-diphospho-N-acetylmuramoyl-L-alanyl-D-glutamyl-meso-2,6-diaminopimeloyl-D-alanyl-D-alanine. UDP-N-acetylmuramoyl-L-alanyl-D-glutamyl-6-carboxy-L-lysyl-D-alanyl-D-alanine + di-trans,poly-cis-Undecaprenyl phosphate <=> UMP + Undecaprenyl-diphospho-N-acetylmuramoyl-L-alanyl-D-glutamyl-meso-2,6-diaminopimeloyl-D-alanyl-D-alanine (R05630, EC 2.7.8.13). Catalysed by phospho-N-acetylmuramoyl-pentapeptide-transferase: FOB66_14955.
- Undecaprenyl-diphospho-N-acetylmuramoyl-L-alanyl-D-glutamyl-meso-2,6-diaminopimeloyl-D-alanyl-D-alanine => Undecaprenyl-diphospho-N-acetylmuramoyl-(N-acetylglucosamine)-L-alanyl-D-glutamyl-meso-2,6-diaminopimeloyl-D-alanyl-D-alanine. Undecaprenyl-diphospho-N-acetylmuramoyl-L-alanyl-D-glutamyl-meso-2,6-diaminopimeloyl-D-alanyl-D-alanine + UDP-N-acetyl-alpha-D-glucosamine <=> Undecaprenyl-diphospho-N-acetylmuramoyl-(N-acetylglucosamine)-L-alanyl-D-glutamyl-meso-2,6-diaminopimeloyl-D-alanyl-D-alanine + UDP (R05032, EC 2.4.1.227). Catalysed by UDP-N-acetylglucosamine--N-acetylmuramyl-(pentapeptide) pyrophosphoryl-undecaprenol N-acetylglucosamine transferase: FOB66_05525.
- UDP-N-acetyl-3-(1-carboxyvinyl)-D-glucosamine => UDP-N-acetylmuramate. UDP-N-acetylmuramate + NADP+ <=> UDP-N-acetyl-3-(1-carboxyvinyl)-D-glucosamine + NADPH + H+ (R03192, EC 1.3.1.98). Catalysed by UDP-N-acetylmuramate dehydrogenase: murB.
- D-Alanine <=> D-Alanyl-D-alanine. ATP + 2 D-Alanine <=> ADP + Orthophosphate + D-Alanyl-D-alanine (R01150, EC 6.3.2.4). Catalysed by D-alanine-D-alanine ligase: FOB66_14985.
- trans,trans-Farnesyl diphosphate => di-trans,poly-cis-Undecaprenyl diphosphate. trans,trans-Farnesyl diphosphate + 8 Isopentenyl diphosphate <=> di-trans,poly-cis-Undecaprenyl diphosphate + 8 Diphosphate (R06447, EC 2.5.1.31). Catalysed by undecaprenyl diphosphate synthase: uppS (FOB66_12170).
- di-trans,poly-cis-Undecaprenyl diphosphate => di-trans,poly-cis-Undecaprenyl phosphate. di-trans,poly-cis-Undecaprenyl diphosphate + H2O <=> di-trans,poly-cis-Undecaprenyl phosphate + Orthophosphate (R05627, EC 3.6.1.27). Catalysed by undecaprenyl-diphosphatase: FOB66_02145, FOB66_18875; undecaprenyl-diphosphatase: FOB66_14215.

## Other genes on the map
- FOB66_14940: penicillin-binding protein 2 [K03587; EC 3.4.16.4]
- mtgA (FOB66_06390): monofunctional biosynthetic peptidoglycan transglycosylase [K03814; EC 2.4.99.28]
- FOB66_05965: penicillin-binding protein 1A [K05366; EC 2.4.99.28, 3.4.16.4]
- FOB66_18790: PBP1A family penicillin-binding protein [K05366; EC 2.4.99.28, 3.4.16.4]
- mrdA (FOB66_12895): penicillin-binding protein 2 [K05515; EC 3.4.16.4]
- rodA (FOB66_12890): peptidoglycan glycosyltransferase [K05837; EC 2.4.99.28]
- FOB66_10715: D-alanyl-D-alanine carboxypeptidase [K07258; EC 3.4.16.4]

Name of this pathway: Peptidoglycan biosynthesis - Roseomonas mucosa
KEGG pathway rmuc00550
Class: Metabolism > Glycan biosynthesis and metabolism
